Organism: Triticum dicoccoides
Source: MapMan bin assignment (PLAZA 5.0)

Genes assigned to this bin (2):
- LOC119316400 (bifunctional dethiobiotin synthetase/7,8-diamino-pelargonic acid aminotransferase, mitochondrial-like)
- LOC119323887 (bifunctional dethiobiotin synthetase/7,8-diamino-pelargonic acid aminotransferase, mitochondrial-like)

MapMan bin: Coenzyme metabolism > biotin biosynthesis > bifunctional diaminopelargonic acid (DAPA) aminotransferase and dethiobiotin synthetase
Identifier: 7.6.2
Parent bin: Coenzyme metabolism > biotin biosynthesis
